# B6TG03
Organism: Zea mays

Ligands in cell-cell communication lists:
- A0A3L6DV48: listed by PlantPhoneDB; from orthologs
- LOC100279256: listed by PlantPhoneDB; from orthologs